Gut microbiome atlas model msp_0269: Chloroalkane and chloroalkene degradation
Organism: unclassified Clostridiales 5 (metagenomic species pangenome msp_0269)
6 reactions.
The model file names no subsystems; reactions are grouped by the subsystem or pathway that their identifiers have in BiGG, VMH, KEGG or MetaCyc, so a group may be only a fragment of its pathway.

1. 1,2-Dichloroethane halidohydrolase (rxn03596), EC 3.8.1.5
   H2O + Dutch liquid ⇌ H+ + Cl- + 2-Chloroethanol  (cytosol)

2. trans-1,3-Dichloropropene chlorohydrolase (rxn03668), EC 3.8.1.5
   H2O + trans-1,3-Dichloropropene ⇌ H+ + Cl- + trans-3-Chloro-2-propene-1-ol  (cytosol)

3. cis-1,3-Dichloropropene chlorohydrolase (rxn03669), EC 3.8.1.5
   H2O + cis-1,3-Dichloropropene ⇌ H+ + Cl- + cis-3-Chloro-2-propene-1-ol  (cytosol)

4. cis-3-Chloro-2-propene-1-ol:NAD+ oxidoreductase (rxn14089), EC 1.1.1.1
   NAD + cis-3-Chloro-2-propene-1-ol ⇌ NADH + H+ + cis-3-Chloroallyl aldehyde  (cytosol)

5. trans-3-Chloro-2-propene-1-ol:NAD+ oxidoreductase (rxn14054), EC 1.1.1.1
   NAD + trans-3-Chloro-2-propene-1-ol ⇌ NADH + H+ + 3-Chloroallyl aldehyde  (cytosol)

6. rxn06926, EC 1.18.6.1
   H2O + ATP + H+ + Ethyne + Reducedferredoxin ⇌ ADP + Phosphate + Ethylene + Oxidizedferredoxin  (cytosol)